DTTP biosynthesis in Arcanobacterium buesumense

Class: Pyrimidine metabolism. Proteins placed by automatic annotation (unreviewed entries).

Member: thymidylate synthase (EC 2.1.1.45). Genes: thyA (HC352_02100, A0A6H2EIN4)
  dUMP + (6R)-5,10-methylene-5,6,7,8-tetrahydrofolate = 7,8-dihydrofolate + dTMP [RHEA:12104]
